Arginine biosynthesis in cyanobacterium endosymbiont of Epithemia turgida

Genome GCF_000829235.1 (Cyanobacteriota); 9 of 12 orthologous groups present.

- ArgJ, Glutamate N-acetyltransferase (ornithine transacetylase) (COG1364; EC 2.3.1.1;EC 2.3.1.35): ETSB_RS06805 (WP_044107076.1, 413 aa)
- ArgB, N-acetylglutamate kinase (COG0548; EC 2.7.2.8): ETSB_RS01035 (WP_044105789.1, 292 aa)
- ArgC, N-acetyl-gamma-glutamylphosphate reductase (COG0002; EC 1.2.1.38): ETSB_RS08655 (WP_044107478.1, 352 aa)
- ArgD, Acetylornithine aminotransferase (COG4992; EC 2.6.1.11;EC 2.6.1.17): ETSB_RS08330 (WP_044107399.1, 416 aa)
- CarA, Carbamoylphosphate synthase small subunit (COG0505; EC 6.3.5.5): ETSB_RS04370 (WP_044107612.1, 380 aa)
- CarB, Carbamoylphosphate synthase large subunit (COG0458; EC 6.3.5.5): ETSB_RS08285 (WP_044107390.1, 1081 aa)
- ArgF, Ornithine carbamoyltransferase (COG0078; EC 2.1.3.3): ETSB_RS01705 (WP_044105916.1, 307 aa)
- ArgG, Argininosuccinate synthase (COG0137; EC 6.3.4.5): ETSB_RS03740 (WP_044106377.1, 407 aa)
- ArgH, Argininosuccinate lyase (COG0165; EC 4.3.2.1): ETSB_RS01410 (WP_044105865.1, 465 aa)
Not found in this genome: ArgA (COG1246), ArgD (COG0160), ArgE (COG0624)
